beta-Alanine metabolism - Radiobacillus kanasensis
KEGG pathway rax00410
Organism: Radiobacillus kanasensis (Prokaryotes > Bacteria > Bacilli > Radiobacillus)
The steps and any description are KEGG's general ones. This genome's genes are matched to them by orthology.
Class: Metabolism > Metabolism of other amino acids

Reactions
- 3-Oxopropanoate => Acetyl-CoA. 3-Oxopropanoate + CoA + NAD+ <=> Acetyl-CoA + CO2 + NADH + H+ (R00705, EC 1.2.1.18, 1.2.1.27). Catalysed by malonate-semialdehyde dehydrogenase (acetylating) / methylmalonate-semialdehyde dehydrogenase: KO561_18195.
- 3-Oxopropanoate => Acetyl-CoA. 3-Oxopropanoate + CoA + NADP+ <=> Acetyl-CoA + CO2 + NADPH + H+ (R00706, EC 1.2.1.18). Catalysed by malonate-semialdehyde dehydrogenase (acetylating) / methylmalonate-semialdehyde dehydrogenase: KO561_18195.
- beta-Alanine => Pantothenate. ATP + (R)-Pantoate + beta-Alanine <=> AMP + Diphosphate + Pantothenate (R02473, EC 6.3.2.1). Catalysed by pantoate--beta-alanine ligase: panC (KO561_10215).
- L-Aspartate => beta-Alanine. L-Aspartate <=> beta-Alanine + CO2 (R00489, EC 4.1.1.11). Catalysed by aspartate 1-decarboxylase: panD (KO561_10210).
- 3-Aminopropanal => beta-Alanine. 3-Aminopropanal + NAD+ + H2O <=> beta-Alanine + NADH + H+ (R00904, EC 1.2.1.3). Catalysed by aldehyde dehydrogenase (NAD+): KO561_03210.
- 4-Aminobutyraldehyde => 4-Aminobutanoate. 4-Aminobutyraldehyde + NAD+ + H2O <=> 4-Aminobutanoate + NADH + H+ (R02549, EC 1.2.1.3). Catalysed by aldehyde dehydrogenase (NAD+): KO561_03210.
